Organism: Brachypodium distachyon. PlantSEED functional roles with their genes and reactions; genes were assigned by protein similarity to curated Arabidopsis enzymes.

Formate dehydrogenase (EC 1.2.1.2)
  genes: Bradi1g42270.1
  NAD + Formate <=> NADH + CO2

PlantSEED subsystem: One-carbon metabolism.
Class: Other
MetaCyc pathways covered: formate oxidation to CO2